Nitrogen metabolism - Corynebacterium choanae
KEGG pathway ccho00910
Organism: Corynebacterium choanae (Prokaryotes > Bacteria > Actinomycetota > Corynebacterium)
Projected from a reference pathway through KEGG orthologs, so not all of it need apply to this organism.
Class: Metabolism > Energy metabolism

Dissimilatory nitrate reduction, nitrate => ammonia (module M00530, partly present)
1) Nitrate => Nitrite. Nitrite + Acceptor + H2O <=> Nitrate + Reduced acceptor (R00798, EC 1.7.99.-). Catalysed by nitrate reductase / nitrite oxidoreductase, alpha subunit: narG (CCHOA_05115); nitrate reductase / nitrite oxidoreductase, beta subunit: narY (CCHOA_05110); nitrate reductase gamma subunit: narX1 (CCHOA_05100). Alternatively: Nitrate + Hydroquinone <=> Nitrite + Quinone + H2O (R09497, EC 1.7.5.1). Catalysed by nitrate reductase / nitrite oxidoreductase, alpha subunit: narG; nitrate reductase / nitrite oxidoreductase, beta subunit: narY; nitrate reductase gamma subunit: narX1.
2) Nitrite => Ammonia. Reaction R00787 or R05712. No gene is listed for this step.

Further reactions
- Ammonia => L-Glutamine. ATP + L-Glutamate + Ammonia <=> ADP + Orthophosphate + L-Glutamine (R00253, EC 6.3.1.2). Catalysed by glutamine synthetase: glnA1 (CCHOA_08035), glnA2 (CCHOA_08060).
- L-Glutamate <=> Ammonia. L-Glutamate + NADP+ + H2O <=> 2-Oxoglutarate + Ammonia + NADPH + H+ (R00248, EC 1.4.1.4). Catalysed by glutamate dehydrogenase (NADP+): gdhA (CCHOA_07600).
- CO2 => HCO3-. HCO3- + H+ <=> CO2 + H2O (R10092, EC 4.2.1.1). Catalysed by carbonic anhydrase: cynT (CCHOA_01665).

Other genes on the map
- narK (CCHOA_05120): Nitrate/nitrite transporter NarK [K02575]
- narT (CCHOA_05130): putative nitrate transporter NarT [K02575]
